Glycine biosynthesis in Mycetocola tolaasinivorans

Class: Amino-acid biosynthesis. Proteins placed by automatic annotation (unreviewed entries).

Sub-pathway: glycine from L-serine
Step 1 of 1: glycine hydroxymethyltransferase (EC 2.1.2.1). Genes: glyA (D9V32_02565, A0A3L7AAM2)
  (6R)-5,10-methylene-5,6,7,8-tetrahydrofolate + glycine + H2O = (6S)-5,6,7,8-tetrahydrofolate + L-serine [RHEA:15481]
